Organism: Manihot esculenta
Source: MapMan bin assignment (MapMan store resource 540)

Genes assigned to this bin (3):
- LOC110626621 (30S ribosomal protein 3, chloroplastic)
- LOC110616933 (30S ribosomal protein 3-1, chloroplastic)
- LOC110631373 (30S ribosomal protein 3-1, chloroplastic)

MapMan bin: Protein biosynthesis > organelle machinery > plastidial ribosome biogenesis > small ribosomal subunit proteome > component cS23
Identifier: 17.6.2.3.23
Parent bin: Protein biosynthesis > organelle machinery > plastidial ribosome biogenesis > small ribosomal subunit proteome
